Oxidoreductases: acting on other nitrogenous compounds as donors (EC 1.7) in the metabolic network seed_Seed189518_1 of Leptospira interrogans serogroup Icterohaemorrhagiae serovar Lai (strain 56601)

- Ferrocytochrome-c:oxygen oxidoreductase (rxn00058): 4 Cytochrome c3 + 2 H2O <=> 4 Cytochrome c2 + O2 [cytoplasm]. Genes: (peg.242 and peg.243 and peg.244) or peg.4026. EC 1.7.2.1
